# Xylene degradation - Metabacillus sediminilitoris
KEGG pathway msem00622
Organism: Metabacillus sediminilitoris (Prokaryotes > Bacteria > Bacilli > Metabacillus)
Projected from a reference pathway through KEGG orthologs, so not all of it need apply to this organism.
Class: Metabolism > Xenobiotics biodegradation and metabolism

## Reactions
* 4-Methylbenzyl alcohol => p-Tolualdehyde. 4-Methylbenzyl alcohol + NAD+ <=> p-Tolualdehyde + NADH + H+ (R05282, EC 1.1.1.90). Catalysed by aryl-alcohol dehydrogenase: GMB29_12615.
* 2-Methylbenzyl alcohol => 2-Methylbenzaldehyde. 2-Methylbenzyl alcohol + NAD+ <=> 2-Methylbenzaldehyde + NADH + H+ (R05348, EC 1.1.1.90). Catalysed by aryl-alcohol dehydrogenase: GMB29_12615.
* 3-Methylbenzyl alcohol => 3-Methylbenzaldehyde. 3-Methylbenzyl alcohol + NAD+ <=> 3-Methylbenzaldehyde + NADH + H+ (R05347, EC 1.1.1.90). Catalysed by aryl-alcohol dehydrogenase: GMB29_12615.
* 4-Hydroxy-2-oxopentanoate => Pyruvate + Acetaldehyde. Acetaldehyde + Pyruvate <=> 4-Hydroxy-2-oxopentanoate (R00750, EC 4.1.3.39). Catalysed by 4-hydroxy 2-oxovalerate aldolase: GMB29_13845.
* 4-Methylcatechol => 2-Hydroxy-5-methyl-cis,cis-muconic semialdehyde. 4-Methylcatechol + Oxygen <=> 2-Hydroxy-5-methyl-cis,cis-muconic semialdehyde (R05295, EC 1.13.11.2). Catalysed by catechol 2,3-dioxygenase: GMB29_26050.
* 2-Hydroxy-5-methyl-cis,cis-muconate <=> 2-Oxo-5-methyl-cis-muconate (R05389, EC 5.3.2.6). Catalysed by 4-oxalocrotonate tautomerase: GMB29_10740, GMB29_25835.
* 2,3-Dihydroxytoluene => 2-Hydroxy-6-keto-2,4-heptadienoate. 2,3-Dihydroxytoluene + Oxygen <=> 2-Hydroxy-6-keto-2,4-heptadienoate (R04089, EC 1.13.11.2). Catalysed by catechol 2,3-dioxygenase: GMB29_26050.

## Compounds on the reference map, across all species
Pyruvate; Acetyl-CoA; Acetaldehyde; Propanoyl-CoA; Propanal; 2-Hydroxy-2,4-pentadienoate; Toluate; 2,3-Dihydroxytoluene; 4-Hydroxy-2-oxopentanoate; 2-Hydroxy-6-keto-2,4-heptadienoate; p-Cymene; p-Cumic alcohol; 4-Isopropylbenzaldehyde; p-Cumate; cis-2,3-Dihydroxy-2,3-dihydro-p-cumate; 2,3-Dihydroxy-p-cumate; 2-Hydroxy-3-carboxy-6-oxo-7-methylocta-2,4-dienoate; 2-Hydroxy-6-oxo-7-methylocta-2,4-dienoate; 1,6-Dihydroxy-5-methylcyclohexa-2,4-dienecarboxylate; cis-1,2-Dihydroxy-4-methylcyclohexa-3,5-diene-1-carboxylate; 4-Methylcatechol; 1,2-Dihydroxy-6-methylcyclohexa-3,5-dienecarboxylate; p-Xylene; 4-Methylbenzyl alcohol; p-Tolualdehyde; 2-Hydroxy-5-methyl-cis,cis-muconic semialdehyde; 4-Hydroxy-2-oxohexanoic acid; m-Xylene; 3-Methylbenzaldehyde; m-Methylbenzoate; o-Xylene; 2-Methylbenzyl alcohol; 2-Methylbenzaldehyde; o-Toluate; 3-Methylbenzyl alcohol; 2-Hydroxy-5-methyl-cis,cis-muconate; 2-Oxo-5-methyl-cis-muconate; 2-Hydroxy-cis-hex-2,4-dienoate

## Related pathways
* Glycolysis / Gluconeogenesis; Citrate cycle (TCA cycle); Propanoate metabolism
